Photosynthesis > photophosphorylation > cytochrome b6/f complex > assembly > assembly factor (DAC)
Saccharum spontaneum, MapMan bin assignment (PLAZA 5.0)

Identifier: 1.1.2.9.6
Parent bin: Photosynthesis > photophosphorylation > cytochrome b6/f complex > assembly

Genes assigned to this bin (4):
- Sspon.03G0004160-4D
- Sspon.03G0004160-2B
- Sspon.03G0004160-1A
- Sspon.03G0004160-3C
